One subsystem of EMBL GEMs Bacillus glycinifermentans, a genome-scale metabolic model of Bacillus glycinifermentans: 20 reactions and 17 genes.
The model file names no subsystems; reactions are grouped by the subsystem or pathway that their identifiers have in BiGG, VMH, KEGG or MetaCyc, so a group may be only a fragment of its pathway.

1. 3-hydroxyisobutyryl-CoA hydrolase, EC 3.1.2.4
   H2O + (S)-3-Hydroxyisobutyryl-CoA => CoA + H+ + 3-Hydroxy-2-methylpropanoate  (cytosol)

2. Acyl CoA dehydrogenase  isobutyryl CoA, EC 1.3.99.2
   O2 + 2 Isobutyryl-CoA => 2 H2O + 2 2-Methylprop-2-enoyl-CoA  (cytosol)
   Genes: EQZ20_RS19665 or EQZ20_RS12025 or WP_082094153.1

3. Dihydroxy-acid dehydratase (2,3-dihydroxy-3-methylbutanoate), EC 4.2.1.9
   (R)-2,3-Dihydroxy-3-methylbutanoate => 3-Methyl-2-oxobutanoate + H2O  (cytosol)
   Genes: ilvD

4. 2-isopropylmalate synthase, EC 2.3.3.13
   3-Methyl-2-oxobutanoate + Acetyl-CoA + H2O => 3-Carboxy-3-hydroxy-4-methylpentanoate + CoA + H+  (cytosol)
   Genes: EQZ20_RS16525

5. 2-isopropylmalate hydratase, EC 4.2.1.33
   2-Isopropylmaleate + H2O <=> 3-Carboxy-3-hydroxy-4-methylpentanoate  (cytosol)
   Genes: leuC and leuD

6. Valine dehydrogenase, EC 1.4.1.23, 1.4.1.9
   H2O + NAD+ + L-Valine <=> 3-Methyl-2-oxobutanoate + H+ + NADH + Ammonium  (cytosol)
   Genes: bcd

7. Valine transaminase, EC 2.6.1.6
   2-Oxoglutarate + L-Valine <=> 3-Methyl-2-oxobutanoate + L-Glutamate  (cytosol)
   Genes: EQZ20_RS23150 or ilvE

8. Valine-pyruvate aminotransferase, EC 2.6.1.66
   3-Methyl-2-oxobutanoate + L-Alanine => Pyruvate + L-Valine  (cytosol)
   Genes: EQZ20_RS23830

9. 2-aceto-2-hydroxybutanoate synthase, EC 2.2.1.6
   2-Oxobutanoate + H+ + Pyruvate => (S)-2-Aceto-2-hydroxybutanoate + CO2  (cytosol)
   Genes: alsS or (ilvB and ilvN)

10. Ketol-acid reductoisomerase (2-Acetolactate), EC 1.1.1.86
   (S)-2-Aceto-2-hydroxybutanoate + H+ + NADPH <=> (R)-2,3-Dihydroxy-3-methylpentanoate + NADP+  (cytosol)
   Genes: ilvC

11. Dihydroxy-acid dehydratase (2,3-dihydroxy-3-methylpentanoate), EC 4.2.1.9
   (R)-2,3-Dihydroxy-3-methylpentanoate => (S)-3-Methyl-2-oxopentanoate + H2O  (cytosol)
   Genes: ilvD

12. Isoleucine transaminase, EC 2.6.1.42
   2-Oxoglutarate + L-Isoleucine <=> (S)-3-Methyl-2-oxopentanoate + L-Glutamate  (cytosol)
   Genes: EQZ20_RS23150 or ilvE

13. Leucine transaminase, EC 2.6.1.67
   2-Oxoglutarate + L-Leucine <=> 4-Methyl-2-oxopentanoate + L-Glutamate  (cytosol)
   Genes: EQZ20_RS23150 or ilvE

14. L leucine dehydrogenase, EC 1.4.1.9
   H2O + L-Leucine + NAD+ <=> 4-Methyl-2-oxopentanoate + H+ + NADH + Ammonium  (cytosol)
   Genes: bcd

15. Acetolactate synthase, EC 2.2.1.6
   H+ + 2 Pyruvate => (S)-2-Acetolactate + CO2  (cytosol)
   Genes: alsS or (ilvB and ilvN)

16. Ketol-acid reductoisomerase (2,3-dihydroxy-3-methylbutanoate), EC 1.1.1.86
   (R)-2,3-Dihydroxy-3-methylbutanoate + NADP+ <=> (S)-2-Acetolactate + H+ + NADPH  (cytosol)
   Genes: ilvC

17. 3-isopropylmalate dehydrogenase, EC 1.1.1.85
   3-Carboxy-2-hydroxy-4-methylpentanoate + NAD+ => 3-Carboxy-4-methyl-2-oxopentanoate + H+ + NADH  (cytosol)
   Genes: leuB

18. 2-Oxo-4-methyl-3-carboxypentanoate decarboxylation, EC 1.1.1.85
   3-Carboxy-4-methyl-2-oxopentanoate + H+ => 4-Methyl-2-oxopentanoate + CO2  (cytosol)
   Genes: none (spontaneous)

19. 3-isopropylmalate dehydratase, EC 4.2.1.33
   3-Carboxy-2-hydroxy-4-methylpentanoate <=> 2-Isopropylmaleate + H2O  (cytosol)
   Genes: leuC and leuD

20. L-threonine deaminase, EC 4.3.1.19
   L-Threonine => 2-Oxobutanoate + Ammonium  (cytosol)
   Genes: ilvA

Subsystem: Valine, leucine, and isoleucine metabolism